# Biosynthesis of various siderophores - Pandoraea pulmonicola
KEGG pathway ppul00975
Organism: Pandoraea pulmonicola (Prokaryotes > Bacteria > Betaproteobacteria > Pandoraea)
Genes are placed on KEGG's reference pathway by orthology. The organism may not use every step.
Class: Metabolism > Biosynthesis of other secondary metabolites

## Reactions
O-Phospho-L-serine => N-[(2S)-2-Amino-2-carboxyethyl]-L-glutamate. O-Phospho-L-serine + L-Glutamate <=> N-[(2S)-2-Amino-2-carboxyethyl]-L-glutamate + Orthophosphate (R11705, EC 2.5.1.140). Catalysed by N-(2-amino-2-carboxyethyl)-L-glutamate synthase: RO07_10960.
N6-Hydroxy-L-lysine => N6-Acetyl-N6-hydroxy-L-lysine. Acetyl-CoA + N6-Hydroxy-L-lysine <=> CoA + N6-Acetyl-N6-hydroxy-L-lysine (R03168, EC 2.3.1.102). Catalysed by acetyl CoA:N6-hydroxylysine acetyl transferase: RO07_24040.

## Compounds on the reference map, across all species
L-Glutamate; L-Lysine; L-Serine; L-Ornithine; Putrescine; Citrate; 3,4-Dihydroxybenzoate; Spermidine; L-Aspartate 4-semialdehyde; D-Ornithine; 1,3-Diaminopropane; O-Phospho-L-serine; N6-Hydroxy-L-lysine; Cadaverine; 3-Dehydroshikimate; L-2,4-Diaminobutanoate; L-2,3-Diaminopropanoate; N6-Acetyl-N6-hydroxy-L-lysine; Aerobactin; Deferoxamine; N2-Citryl-N6-acetyl-N6-hydroxy-L-lysine; 3,4-Dihydroxybenzoyl-[aryl-carrier protein]; (3,4-Dihydroxybenzoyl)adenylate; N-Citryl-spermidine; N1-(3,4-Dihydroxybenzoyl)-N8-citryl spermidine; N-[(2S)-2-Amino-2-carboxyethyl]-L-glutamate; N8,N'8-Citryl-bis(spermidine); N1-(3,4-Dihydroxybenzoyl)-N8,N'8-citryl-bis(spermidine); 2-[(L-Alanin-3-ylcarbamoyl)methyl]-2-hydroxybutanedioate; 2-[(2-Aminoethylcarbamoyl)methyl]-2-hydroxybutanedioate; 2-[(L-Alanin-3-ylcarbamoyl)methyl]-3-(2-aminoethylcarbamoyl)-2-hydroxypropanoate; Staphyloferrin B; N5-Citryl-D-ornithine; Staphyloferrin A; Petrobactin; N-Hydroxyputrescine; Pre-putrebactin; Putrebactin; N1-Hydroxy-N1-succinylputrescine; N1-Hydroxy-N1-succinylcadaverine; Bisucaberin B; Bisucaberin; O-Citrylserine; N-Citryl-ethanolamine; Diaminobutyryl-citryl-ethanolamine; alpha-Ketoglutaryl-diaminobutyryl-citryl-ethanolamine; Diaminobutyryl-citryl-ethanolamino-alpha-ketoglutarate; Achromobactin; Vibrioferrin; 4-[[(3S)-4-Amino-3-hydroxybutyl]-hydroxyamino]-4-oxobutanoic acid; Alcaligin; N-Hydroxycadaverine; Desferrioxamine G1; Desferrioxamine E; N4-Hydroxy-1-aminopropane; N4-Acetyl-N4-hydroxy-1-aminopropane; N1-Citryl-N4-acetyl-N4-hydroxy-1-aminopropane; Schizokinen; Rhizobactin 1021; Alanyl-O-citryl-aminoehanol; N-Hydroxy-N-acetylcadaverine; Rhizoferrin; N-Citryputrescine; N-Citrylornithine; Pre-alcaligin
